Organism: Smittium mucronatum. Proteins placed by automatic annotation (unreviewed entries).

Sub-pathway: GMP from XMP (L-Gln route)
Step 1 of 1: GMP synthase (glutamine-hydrolyzing) (EC 6.3.5.2). Genes: AYI68_g3505 (A0A1R0GZQ7)
  XMP + L-glutamine + ATP + H2O = GMP + L-glutamate + AMP + diphosphate + 2 H(+) [RHEA:11680]

Pathway: GMP biosynthesis (purine metabolism) in Smittium mucronatum.
